One subsystem of Lelliottia_amnigena_S34_bc34_testmultiplegenomes (TheMEMOLab/SalmonMicrobialGenomeAtlas_SMGA), a genome-scale metabolic model of Lelliottia amnigena: 8 reactions and 8 genes.
The model file names no subsystems; reactions are grouped by the subsystem or pathway that their identifiers have in BiGG, VMH, KEGG or MetaCyc, so a group may be only a fragment of its pathway.

1. biotin synthase, EC 2.8.1.6
   2 S-Adenosyl-L-methionine + L-Cysteine + Dethiobiotin => 2 L-Methionine + L-Alanine + Biotin + 2 5'-Deoxyadenosine  (cytosol)
   Genes: Lelliottia_amnigena_S34_bc34__testmultiplegenomes.RAST.CDS.363

2. 3 oxo glutaryl acp methyl ester synthase
   Malonyl-[acyl-carrier protein] + Malonyl-acp-methyl-ester <=> CO2 + ACP + 3-Ketoglutaryl-ACP-methyl-ester  (cytosol)
   Genes: Lelliottia_amnigena_S34_bc34__testmultiplegenomes.RAST.CDS.3034 or (Lelliottia_amnigena_S34_bc34__testmultiplegenomes.RAST.CDS.821 or Lelliottia_amnigena_S34_bc34__testmultiplegenomes.RAST.CDS.822)

3. 3 oxo glutaryl acp methyl ester reductase, EC 1.1.1.100
   H+ + NADPH + 3-Ketoglutaryl-ACP-methyl-ester <=> NADP+ + 3-Hydroxyglutaryl-ACP-methyl-ester  (cytosol)
   Genes: Lelliottia_amnigena_S34_bc34__testmultiplegenomes.RAST.CDS.819

4. RXN 11477c, EC 4.2.1.59
   3-Hydroxyglutaryl-ACP-methyl-ester => H2O + Enoylglutaryl-ACP-methyl-esters  (cytosol)
   Genes: Lelliottia_amnigena_S34_bc34__testmultiplegenomes.RAST.CDS.5770

5. RXN 11478c, EC 1.3.1.10
   H+ + NADPH + Enoylglutaryl-ACP-methyl-esters <=> NADP+ + Glutaryl-ACP-methyl-esters  (cytosol)
   Genes: Lelliottia_amnigena_S34_bc34__testmultiplegenomes.RAST.CDS.1981 or Lelliottia_amnigena_S34_bc34__testmultiplegenomes.RAST.CDS.1980

6. RXN 11479c, EC 2.3.1.41
   Malonyl-[acyl-carrier protein] + Glutaryl-ACP-methyl-esters => CO2 + ACP + 3-Ketopimeloyl-ACP-methyl-esters  (cytosol)
   Genes: Lelliottia_amnigena_S34_bc34__testmultiplegenomes.RAST.CDS.3034

7. 3 oxo pimeloyl acp methyl ester reductase, EC 1.1.1.100
   H+ + NADPH + 3-Ketopimeloyl-ACP-methyl-esters <=> NADP+ + 3-hydroxypimeloyl-ACP-methyl-esters  (cytosol)
   Genes: Lelliottia_amnigena_S34_bc34__testmultiplegenomes.RAST.CDS.819

8. RXN 11481c, EC 4.2.1.59
   3-hydroxypimeloyl-ACP-methyl-esters => H2O + Enoylpimeloyl-ACP-methyl-esters  (cytosol)
   Genes: Lelliottia_amnigena_S34_bc34__testmultiplegenomes.RAST.CDS.5770

Genes: Lelliottia_amnigena_S34_bc34__testmultiplegenomes.RAST.CDS.363, Lelliottia_amnigena_S34_bc34__testmultiplegenomes.RAST.CDS.819, Lelliottia_amnigena_S34_bc34__testmultiplegenomes.RAST.CDS.5770, Lelliottia_amnigena_S34_bc34__testmultiplegenomes.RAST.CDS.1981, Lelliottia_amnigena_S34_bc34__testmultiplegenomes.RAST.CDS.1980, Lelliottia_amnigena_S34_bc34__testmultiplegenomes.RAST.CDS.3034, Lelliottia_amnigena_S34_bc34__testmultiplegenomes.RAST.CDS.821, Lelliottia_amnigena_S34_bc34__testmultiplegenomes.RAST.CDS.822

Subsystem: biotin biosynthesis I